Organism: Solanum tuberosum
Source: MapMan bin assignment (PLAZA 5.0)

Genes assigned to this bin (3):
- LOC102579103 (putative SNAP25 homologous protein SNAP30)
- LOC102601696 (SNAP25 homologous protein SNAP33-like)
- LOC102580205 (SNAP25 homologous protein SNAP33-like)

MapMan bin: Vesicle trafficking > post-Golgi trafficking > target membrane fusion > membrane fusion complexes > Qbc-type SNARE components > SNAP25-group component
Identifier: 22.3.5.1.3.1
Parent bin: Vesicle trafficking > post-Golgi trafficking > target membrane fusion > membrane fusion complexes > Qbc-type SNARE components
